A KEGG organism pathway
Organism: Metamycoplasma equirhinis (Prokaryotes > Bacteria > Mycoplasmatota > Metamycoplasma)
Genes are placed on KEGG's reference pathway by orthology. The organism may not use every step.

Genes:
* mnmA (JPM7_2410): tRNA-specific 2-thiouridylase MnmA [K00566; EC 2.8.1.13]
* thiI (JPM7_5180): putative tRNA sulfurtransferase [K03151; EC 2.8.1.4]

The pathway described above: Sulfur relay system - Metamycoplasma equirhinis
KEGG pathway meqr04122
Class: Genetic Information Processing > Folding, sorting and degradation

Ubiquitin and ubiquitin-like proteins (Ubls) are signalling messengers that control many cellular functions, such as cell proliferation, apoptosis, and DNA repair. It is suggested that Ub-protein modification evolved from prokaryotic sulfurtransfer systems. Molybdenum cofactor (Moco) and thiamin are sulfur-containing cofactors whose biosynthesis includes a key sulfur transfer step that uses unique sulfur carrier proteins, MoaD and ThiS. Ubiquitin, MoaD, and ThiS are all structurally related proteins whose C-termini are activated through adenylation by homologous E1-like enzymes. s2T biosynthesis may share similar chemistry with Moco and thiamin synthesis. In Saccharomyces cerevisiae, Urm1 and Uba4 function as part of a ubl protein conjugation system, though they have sequence homology to bacterial sulfur-transfer enzymes and the ability to function in sulfur transfer.
